1,6-anhydro-N-acetylmuramate degradation in Wenxinia marina DSM 24838

Class: Amino-sugar metabolism. Proteins placed by automatic annotation (unreviewed entries).

Member: anhydro-N-acetylmuramic acid kinase (EC 2.7.1.170). Genes: anmK (Wenmar_03521, A0A0D0Q5M5)
  1,6-anhydro-N-acetyl-beta-muramate + ATP + H2O = N-acetyl-D-muramate 6-phosphate + ADP + H(+) [RHEA:24952]
